Phenylalanine metabolism - Clostridioides difficile 630
KEGG pathway cdf00360
Organism: Clostridioides difficile 630 (Prokaryotes > Bacteria > Clostridia > Clostridioides)
Projected from a reference pathway through KEGG orthologs, so not all of it need apply to this organism.
Class: Metabolism > Amino acid metabolism

Reactions:
(3S)-3-Hydroxyadipyl-CoA => 3-Oxoadipyl-CoA. (3S)-3-Hydroxyadipyl-CoA + NAD+ <=> 3-Oxoadipyl-CoA + NADH + H+ (R06941, EC 1.1.1.157). Catalysed by 3-hydroxybutyryl-CoA dehydrogenase: hbd (CD630_10580).
Phenylpyruvate <=> L-Phenylalanine. L-Phenylalanine + 2-Oxoglutarate <=> Phenylpyruvate + L-Glutamate (R00694, EC 2.6.1.1, 2.6.1.9). Catalysed by aspartate aminotransferase: aspC (CD630_01070), aspB (CD630_13390); histidinol-phosphate aminotransferase: hisC (CD630_15490), hisC (CD630_22000); aspartate aminotransferase: CD630_28280.
L-Phenylalanine => N-Acetyl-L-phenylalanine. Acetyl-CoA + L-Phenylalanine <=> CoA + N-Acetyl-L-phenylalanine (R00693, EC 2.3.1.53). Catalysed by L-phenylalanine/L-methionine N-acetyltransferase: CD630_21250.
